Organism: Parolsenella catena JCM 31932, genome GCF_003966955.1 (Actinomycetota); 9 of 16 orthologous groups of one pathway present.

- RsmA, 16S rRNA A1518 and A1519 N6-dimethyltransferase RsmA/KsgA/DIM1 (COG0030; EC 2.1.1.182): Pcatena_RS05925 (WP_126422516.1, 317 aa)
  adenosine(1518)/adenosine(1519) in 16S rRNA + 4 S-adenosyl-L-methionine = N(6)-dimethyladenosine(1518)/N(6)-dimethyladenosine(1519) in 16S rRNA + 4 S-adenosyl-L-homocysteine + 4 H(+)
- RsmB, 16S rRNA C967 or C1407 C5-methylase, RsmB/RsmF family (COG0144; EC 2.1.1.176): Pcatena_RS04660 (WP_126422071.1, 481 aa), Pcatena_RS05710 (WP_126422440.1, 348 aa)
  cytidine(967) in 16S rRNA + S-adenosyl-L-methionine = 5-methylcytidine(967) in 16S rRNA + S-adenosyl-L-homocysteine + H(+)
- RsmD, 16S rRNA G966 N2-methylase RsmD (COG0742; EC 2.1.1.171): Pcatena_RS05125 (WP_126422242.1, 191 aa)
  guanosine(966) in 16S rRNA + S-adenosyl-L-methionine = N(2)-methylguanosine(966) in 16S rRNA + S-adenosyl-L-homocysteine + H(+)
- RsmG, 16S rRNA G527 N7-methylase RsmG (COG0357; EC 2.1.1.170): Pcatena_RS08045 (WP_172596427.1, 277 aa)
  guanosine(527) in 16S rRNA + S-adenosyl-L-methionine = N(7)-methylguanosine(527) in 16S rRNA + S-adenosyl-L-homocysteine
- RmsH, 16S rRNA C1402 N4-methylase RsmH (COG0275; EC 2.1.1.199): Pcatena_RS03175 (WP_126421556.1, 318 aa)
  cytidine(1402) in 16S rRNA + S-adenosyl-L-methionine = N(4)-methylcytidine(1402) in 16S rRNA + S-adenosyl-L-homocysteine + H(+)
- RsmI, 16S rRNA C1402 (ribose-2'-O) methylase RsmI (COG0313; EC 2.1.1.198): Pcatena_RS05960 (WP_232619918.1, 277 aa)
  cytidine(1402) in 16S rRNA + S-adenosyl-L-methionine = 2'-O-methylcytidine(1402) in 16S rRNA + S-adenosyl-L-homocysteine + H(+)
- RimM, 16S rRNA maturation factor RimM (COG0806): Pcatena_RS04255 (WP_126421926.1, 178 aa)
- RsuA, 16S rRNA U516 or 23S rRNA U2605 pseudouridylate synthase RsuA (COG1187; EC 5.4.99.19): Pcatena_RS04070 (WP_126421864.1, 266 aa)
  uridine(516) in 16S rRNA = pseudouridine(516) in 16S rRNA
- YbeY, 16S rRNA maturation RNase YbeY (COG0319): Pcatena_RS03810 (WP_126421765.1, 181 aa)
Not found in this genome: RsmC (COG2813), RsmE (COG1385), IMP4 (COG2136), Nop10 (COG2260), Tsr3 (COG2042), GAR1 (COG3277), RlmE (COG0293)

Pathway or system: 16S rRNA modification.
